Novobiocin biosynthesis - Klebsiella planticola
KEGG pathway rpln00401
Organism: Klebsiella planticola (Prokaryotes > Bacteria > Enterobacteria > Klebsiella)
Projected from a reference pathway through KEGG orthologs, so not all of it need apply to this organism.
Class: Metabolism > Biosynthesis of other secondary metabolites

[Reactions]
* L-Tyrosine <=> 3-(4-Hydroxyphenyl)pyruvate. L-Tyrosine + 2-Oxoglutarate <=> 3-(4-Hydroxyphenyl)pyruvate + L-Glutamate (R00734, EC 2.6.1.1, 2.6.1.57, 2.6.1.9). Catalysed by aspartate aminotransferase: B1209_08715; aspartate aminotransferase: B1209_17920; histidinol-phosphate aminotransferase: B1209_08435; aromatic-amino-acid transaminase: B1209_20370, B1209_25335.
* Prephenate => 3-(4-Hydroxyphenyl)pyruvate. Prephenate + NAD+ <=> 3-(4-Hydroxyphenyl)pyruvate + CO2 + NADH + H+ (R01728, EC 1.3.1.12). Catalysed by chorismate mutase / prephenate dehydrogenase: tyrA (B1209_05955).
